A KEGG organism pathway
Organism: Actinocatenispora sera (Prokaryotes > Bacteria > Actinomycetota > Actinocatenispora)
Genes are placed on KEGG's reference pathway by orthology. The organism may not use every step.

[Reaction sequence 1]
1) D-Fructose 6-phosphate <=> D-Mannose 6-phosphate. D-Mannose 6-phosphate <=> D-Fructose 6-phosphate (R00772, EC 5.3.1.8). Catalysed by mannose-6-phosphate isomerase: Asera_25110.
2) D-Mannose 6-phosphate <=> D-Mannose 1-phosphate (R01818, EC 5.4.2.8). Catalysed by phosphomannomutase: Asera_00410, manB (Asera_25070).
3) D-Mannose 1-phosphate => GDP-mannose. GTP + D-Mannose 1-phosphate <=> Diphosphate + GDP-mannose (R00885, EC 2.7.7.13). Catalysed by mannose-1-phosphate guanylyltransferase: Asera_24960.

[Further reactions]
  D-Fructose => D-Fructose 6-phosphate. ATP + D-Fructose <=> ADP + D-Fructose 6-phosphate (R00760, EC 2.7.1.4). Catalysed by fructokinase: Asera_16310.
  D-Fructose 6-phosphate => D-Fructose 1,6-bisphosphate. ATP + D-Fructose 6-phosphate <=> ADP + D-Fructose 1,6-bisphosphate (R00756, EC 2.7.1.11). Catalysed by ATP-dependent phosphofructokinase / diphosphate-dependent phosphofructokinase: pfkA3 (Asera_13370), pfkA1 (Asera_33070).
  D-Fructose 1,6-bisphosphate => D-Fructose 6-phosphate. D-Fructose 1,6-bisphosphate + H2O <=> D-Fructose 6-phosphate + Orthophosphate (R00762, EC 3.1.3.11). Catalysed by fructose-1,6-bisphosphatase II: glpX (Asera_01300).
  D-Fructose 6-phosphate <=> D-Fructose 1,6-bisphosphate. Diphosphate + D-Fructose 6-phosphate <=> Orthophosphate + D-Fructose 1,6-bisphosphate (R00764, EC 2.7.1.90). Catalysed by ATP-dependent phosphofructokinase / diphosphate-dependent phosphofructokinase: pfkA3, pfkA1.
  D-Fructose 1,6-bisphosphate <=> D-Glyceraldehyde 3-phosphate. D-Fructose 1,6-bisphosphate <=> Glycerone phosphate + D-Glyceraldehyde 3-phosphate (R01068, EC 4.1.2.13). Catalysed by fructose-bisphosphate aldolase, class II: Asera_04730, fba (Asera_09360).
  D-Glyceraldehyde 3-phosphate <=> Glycerone phosphate (R01015, EC 5.3.1.1). Catalysed by triosephosphate isomerase (TIM): tpiA (Asera_48960).
  D-Fructose 1-phosphate <=> Glycerone phosphate + D-Glyceraldehyde (R02568, EC 4.1.2.13). Catalysed by fructose-bisphosphate aldolase, class II: Asera_04730, fba.
  D-Mannose => D-Mannose 6-phosphate. Protein N(pi)-phospho-L-histidine + D-Mannose <=> Protein histidine + D-Mannose 6-phosphate (R02630, EC 2.7.1.191). Catalysed by mannose PTS system EIIA component: levD (Asera_49710); mannose PTS system EIIC component: Asera_49700.
  L-Rhamnofuranose => L-Rhamnono-1,4-lactone. L-Rhamnofuranose + NAD+ <=> L-Rhamnono-1,4-lactone + NADH + H+ (R03942, EC 1.1.1.173). Catalysed by L-rhamnose 1-dehydrogenase: Asera_44360.
  L-Rhamnonate => 2-Dehydro-3-deoxy-L-rhamnonate. L-Rhamnonate <=> 2-Dehydro-3-deoxy-L-rhamnonate + H2O (R03774, EC 4.2.1.90). Catalysed by L-rhamnonate dehydratase: rhmD (Asera_44340).
  D-Sorbitol <=> D-Fructose. D-Sorbitol + NAD+ <=> D-Fructose + NADH + H+ (R00875, EC 1.1.1.14). Catalysed by L-iditol 2-dehydrogenase: Asera_36630.
  L-Fuculose 1-phosphate => (S)-Lactaldehyde + Glycerone phosphate. L-Fuculose 1-phosphate <=> Glycerone phosphate + (S)-Lactaldehyde (R02262, EC 4.1.2.17). Catalysed by L-fuculose-phosphate aldolase: fucA (Asera_08460).
  D-Allose 6-phosphate <=> D-Allulose 6-phosphate (R09030, EC 5.3.1.6). Catalysed by ribose 5-phosphate isomerase B: Asera_32070, Asera_61140.
  L-Fucose => L-Fucono-1,5-lactone. L-Fucose + NAD+ <=> L-Fucono-1,5-lactone + NADH + H+ (R08926, EC 1.1.1.122). Catalysed by D-threo-aldose 1-dehydrogenase: Asera_54490.
  L-Fucono-1,5-lactone => L-Fuconate. L-Fucono-1,5-lactone + H2O <=> L-Fuconate (R10689, EC 3.1.1.120). Catalysed by L-fucono-1,5-lactonase: Asera_54480.
  L-Fuconate => 2-Dehydro-3-deoxy-L-fuconate. L-Fuconate <=> 2-Dehydro-3-deoxy-L-fuconate + H2O (R03688, EC 4.2.1.68). Catalysed by L-fuconate dehydratase: Asera_54460.
  L-Rhamnose => L-Rhamnono-1,4-lactone. L-Rhamnose + NADP+ <=> L-Rhamnono-1,4-lactone + NADPH + H+ (R10788, EC 1.1.1.377, 1.1.1.378). Catalysed by L-rhamnose 1-dehydrogenase: Asera_44360.
  L-Rhamnose => L-Rhamnono-1,4-lactone. L-Rhamnose + NAD+ <=> L-Rhamnono-1,4-lactone + NADH + H+ (R10995, EC 1.1.1.378). Catalysed by L-rhamnose 1-dehydrogenase: Asera_44360.
  Mannitol <=> D-Fructose. Mannitol + NAD+ <=> D-Fructose + NADH + H+ (R00868, EC 1.1.1.67). Catalysed by mannitol 2-dehydrogenase: Asera_34190.
  D-Mannitol 1-phosphate <=> Mannitol. D-Mannitol 1-phosphate + H2O <=> Mannitol + Orthophosphate (R02167, EC 3.1.3.22). Catalysed by mannitol-1-/sugar-/sorbitol-6-phosphatase: Asera_39900.

The pathway described above: Fructose and mannose metabolism - Actinocatenispora sera
KEGG pathway aser00051
Class: Metabolism > Carbohydrate metabolism

[Modules complete in this genome]
  GDP-Man biosynthesis, Fru-6P => GDP-Man (M01000)
